Molybdopterin biosynthesis in Sphenodon punctatus

Class: Cofactor biosynthesis. Proteins placed by automatic annotation (unreviewed entries).

Member: molybdopterin synthase (EC 2.8.1.12). Genes: MOCS2 (A0A8D0GFQ5)
  2 [molybdopterin-synthase sulfur-carrier protein]-C-terminal-Gly-aminoethanethioate + cyclic pyranopterin phosphate + H2O = molybdopterin + 2 [molybdopterin-synthase sulfur-carrier protein]-C-terminal Gly-Gly + 2 H(+) [RHEA:26333]
Member: molybdopterin molybdotransferase (EC 2.10.1.1); molybdopterin adenylyltransferase (EC 2.7.7.75). Genes: GPHN (A0A8D0HBI7)
  adenylyl-molybdopterin + molybdate = Mo-molybdopterin + AMP + H(+) [RHEA:35047]
  molybdopterin + ATP + H(+) = adenylyl-molybdopterin + diphosphate [RHEA:31331]
Member: cyclic pyranopterin monophosphate synthase (EC 4.6.1.17); GTP 3',8-cyclase (EC 4.1.99.22). Genes: ENSSPUG00000018794.1 (A0A8D0HN76)
  (8S)-3',8-cyclo-7,8-dihydroguanosine 5'-triphosphate = cyclic pyranopterin phosphate + diphosphate [RHEA:49580]
  GTP + AH2 + S-adenosyl-L-methionine = (8S)-3',8-cyclo-7,8-dihydroguanosine 5'-triphosphate + 5'-deoxyadenosine + L-methionine + A + H(+) [RHEA:49576]
Other members. Genes: MOCS2 (A0A8D0GFT2)
